# Inositol phosphate metabolism - Candidatus Planktophila lacus
KEGG pathway plan00562
Organism: Candidatus Planktophila lacus (Prokaryotes > Bacteria > Actinomycetota > Planktophila)
Genes are placed on KEGG's reference pathway by orthology. The organism may not use every step.
Class: Metabolism > Carbohydrate metabolism

[Reactions]
* 1D-myo-Inositol 3-phosphate => myo-Inositol. 1D-myo-Inositol 3-phosphate + H2O <=> myo-Inositol + Orthophosphate (R01187, EC 3.1.3.25). Catalysed by myo-inositol-1(or 4)-monophosphatase: A1s21148_02655, A1s21148_05225.
* Inositol 1-phosphate => myo-Inositol. Inositol 1-phosphate + H2O <=> myo-Inositol + Orthophosphate (R01185, EC 3.1.3.25). Catalysed by myo-inositol-1(or 4)-monophosphatase: A1s21148_02655, A1s21148_05225.
* myo-Inositol <=> 2,4,6/3,5-Pentahydroxycyclohexanone. myo-Inositol + NAD+ <=> 2,4,6/3,5-Pentahydroxycyclohexanone + NADH + H+ (R01183, EC 1.1.1.18). Catalysed by myo-inositol 2-dehydrogenase / D-chiro-inositol 1-dehydrogenase: A1s21148_07125, A1s21148_02010, A1s21148_01610, A1s21148_06295.
* 2,4,6/3,5-Pentahydroxycyclohexanone <=> 3D-3,5/4-Trihydroxycyclohexane-1,2-dione. 2,4,6/3,5-Pentahydroxycyclohexanone <=> 3D-3,5/4-Trihydroxycyclohexane-1,2-dione + H2O (R02782, EC 4.2.1.44). Catalysed by inosose dehydratase: A1s21148_01620, A1s21148_07110.
* 3D-3,5/4-Trihydroxycyclohexane-1,2-dione => 5-Deoxy-D-glucuronate. 3D-3,5/4-Trihydroxycyclohexane-1,2-dione + H2O <=> 5-Deoxy-D-glucuronate (R08603, EC 3.7.1.22). Catalysed by 3D-(3,5/4)-trihydroxycyclohexane-1,2-dione acylhydrolase (decyclizing): A1s21148_02355.
* 5-Deoxy-D-glucuronate <=> 2-Deoxy-5-keto-D-gluconic acid (R08503, EC 5.3.1.30). Catalysed by 5-deoxy-glucuronate isomerase: A1s21148_01995.
* 2-Deoxy-5-keto-D-gluconic acid => 2-Deoxy-5-keto-D-gluconic acid 6-phosphate. 2-Deoxy-5-keto-D-gluconic acid + ATP <=> 2-Deoxy-5-keto-D-gluconic acid 6-phosphate + ADP (R05661, EC 2.7.1.92). Catalysed by 5-dehydro-2-deoxygluconokinase: A1s21148_02005.
* 3-Oxopropanoate => Acetyl-CoA. 3-Oxopropanoate + CoA + NAD+ <=> Acetyl-CoA + CO2 + NADH + H+ (R00705, EC 1.2.1.18, 1.2.1.27). Catalysed by malonate-semialdehyde dehydrogenase (acetylating) / methylmalonate-semialdehyde dehydrogenase: A1s21148_02360.
* 3-Oxopropanoate => Acetyl-CoA. 3-Oxopropanoate + CoA + NADP+ <=> Acetyl-CoA + CO2 + NADPH + H+ (R00706, EC 1.2.1.18). Catalysed by malonate-semialdehyde dehydrogenase (acetylating) / methylmalonate-semialdehyde dehydrogenase: A1s21148_02360.
* Glycerone phosphate => D-Glyceraldehyde 3-phosphate. D-Glyceraldehyde 3-phosphate <=> Glycerone phosphate (R01015, EC 5.3.1.1). Catalysed by triosephosphate isomerase (TIM): A1s21148_03235.
* myo-Inositol 4-phosphate => myo-Inositol. myo-Inositol 4-phosphate + H2O <=> myo-Inositol + Orthophosphate (R01186, EC 3.1.3.25). Catalysed by myo-inositol-1(or 4)-monophosphatase: A1s21148_02655, A1s21148_05225.
* 1D-chiro-Inositol <=> 1-Keto-D-chiro-inositol. 1D-chiro-Inositol + NAD+ <=> 1-Keto-D-chiro-inositol + NADH + H+ (R09951, EC 1.1.1.369). Catalysed by myo-inositol 2-dehydrogenase / D-chiro-inositol 1-dehydrogenase: A1s21148_07125, A1s21148_02010, A1s21148_01610, A1s21148_06295.
